ZNF268: predicted functional interactions
Reactome functional interaction network. Organism: Homo sapiens.

ZNF268 has a predicted functional interaction (classifier score) with ZNF140 (0.89), ZNF382 (0.89).